A KEGG organism pathway
Organism: Bacillus mojavensis (Prokaryotes > Bacteria > Bacilli > Bacillus)
The steps and any description are KEGG's general ones. This genome's genes are matched to them by orthology.

Reaction sequence 1 (genes listed for only part of it)
1) Pimeloyl-[acyl-carrier protein] => 8-Amino-7-oxononanoate. Pimeloyl-[acyl-carrier protein] + L-Alanine <=> 8-Amino-7-oxononanoate + Acyl-carrier protein + CO2 (R10124, EC 2.3.1.47). Catalysed by 8-amino-7-oxononanoate synthase: bioFC (HC660_28860).
2) New starting compound: Pimeloyl-CoA => 8-Amino-7-oxononanoate. Pimeloyl-CoA + L-Alanine <=> 8-Amino-7-oxononanoate + CoA + CO2 (R03210, EC 2.3.1.47). Catalysed by 8-amino-7-oxononanoate synthase: bioFC.
3) 8-Amino-7-oxononanoate => 7,8-Diaminononanoate. Reaction R03231. No gene is listed for this step.
Alternative to step 3: 8-Amino-7-oxononanoate => 7,8-Diaminononanoate. L-Lysine + 8-Amino-7-oxononanoate <=> L-2-Aminoadipate 6-semialdehyde + 7,8-Diaminononanoate (R10699, EC 2.6.1.105). Catalysed by lysine---8-amino-7-oxononanoate aminotransferase: bioK (HC660_28870).
4) 7,8-Diaminononanoate => Dethiobiotin. ATP + 7,8-Diaminononanoate + CO2 <=> ADP + Orthophosphate + Dethiobiotin (R03182, EC 6.3.3.3). Catalysed by dethiobiotin synthetase: bioD (HC660_28850).
5) Dethiobiotin => Biotin. Dethiobiotin + Sulfur donor + 2 S-Adenosyl-L-methionine + 2 e- + 2 H+ <=> Biotin + 2 L-Methionine + 2 5'-Deoxyadenosine (R01078, EC 2.8.1.6). Catalysed by biotin synthase: bioB (HC660_28840).

Reaction sequence 2 (genes listed for only part of it)
1) Malonyl-[acyl-carrier protein] => Malonyl-[acp] methyl ester. Reaction R09543. No gene is listed for this step.
2) Malonyl-[acp] methyl ester => 3-Ketoglutaryl-[acp] methyl ester. Malonyl-[acp] methyl ester + Malonyl-[acyl-carrier protein] <=> 3-Ketoglutaryl-[acp] methyl ester + CO2 + Acyl-carrier protein (R10115, EC 2.3.1.179). Catalysed by 3-oxoacyl-[acyl-carrier-protein] synthase II: pksR (HC660_11910).
3) 3-Ketoglutaryl-[acp] methyl ester => 3-Hydroxyglutaryl-[acp] methyl ester. 3-Ketoglutaryl-[acp] methyl ester + NADPH + H+ <=> 3-Hydroxyglutaryl-[acp] methyl ester + NADP+ (R10116, EC 1.1.1.100). Catalysed by 3-oxoacyl-[acyl-carrier protein] reductase: yjdA (HC660_16550), efpI (HC660_17510), yoxD (HC660_19090), ytkK (HC660_28090), yusS (HC660_31730), yvaG (HC660_32460).
4) 3-Hydroxyglutaryl-[acp] methyl ester => Enoylglutaryl-[acp] methyl ester. 3-Hydroxyglutaryl-[acp] methyl ester <=> Enoylglutaryl-[acp] methyl ester + H2O (R10117, EC 4.2.1.59). Catalysed by 3-hydroxyacyl-[acyl-carrier-protein] dehydratase: ycsD (HC660_04450), fabZ (HC660_35340).
5) Enoylglutaryl-[acp] methyl ester => Glutaryl-[acp] methyl ester. Enoylglutaryl-[acp] methyl ester + NADPH + H+ <=> Glutaryl-[acp] methyl ester + NADP+ (R10118, EC 1.3.1.10). Catalysed by enoyl-[acyl-carrier protein] reductase I: fabI (HC660_12300).
6) Glutaryl-[acp] methyl ester => 3-Ketopimeloyl-[acp] methyl ester. Glutaryl-[acp] methyl ester + Malonyl-[acyl-carrier protein] <=> 3-Ketopimeloyl-[acp] methyl ester + CO2 + Acyl-carrier protein (R10119, EC 2.3.1.179). Catalysed by 3-oxoacyl-[acyl-carrier-protein] synthase II: pksR.
7) 3-Ketopimeloyl-[acp] methyl ester => 3-Hydroxypimeloyl-[acp] methyl ester. 3-Ketopimeloyl-[acp] methyl ester + NADPH + H+ <=> 3-Hydroxypimeloyl-[acp] methyl ester + NADP+ (R10120, EC 1.1.1.100). Catalysed by 3-oxoacyl-[acyl-carrier protein] reductase: yjdA, efpI, yoxD, ytkK, yusS, yvaG.
8) 3-Hydroxypimeloyl-[acp] methyl ester => Enoylpimeloyl-[acp] methyl ester. 3-Hydroxypimeloyl-[acp] methyl ester <=> Enoylpimeloyl-[acp] methyl ester + H2O (R10121, EC 4.2.1.59). Catalysed by 3-hydroxyacyl-[acyl-carrier-protein] dehydratase: ycsD, fabZ.
9) Enoylpimeloyl-[acp] methyl ester => Pimeloyl-[acyl-carrier protein] methyl ester. Enoylpimeloyl-[acp] methyl ester + NADPH + H+ <=> Pimeloyl-[acyl-carrier protein] methyl ester + NADP+ (R10122, EC 1.3.1.10). Catalysed by enoyl-[acyl-carrier protein] reductase I: fabI.
10) Pimeloyl-[acyl-carrier protein] methyl ester => Pimeloyl-[acyl-carrier protein]. Reaction R09725. No gene is listed for this step.

Further reactions
Pimelate => Pimeloyl-CoA. ATP + Pimelate + CoA <=> AMP + Diphosphate + Pimeloyl-CoA (R03209, EC 6.2.1.14). Catalysed by 6-carboxyhexanoate--CoA ligase: bioW (HC660_28880).
Long-chain acyl-[acyl-carrier protein] => Pimeloyl-[acyl-carrier protein]. Long-chain acyl-[acyl-carrier protein] + 2 Reduced flavodoxin + 3 Oxygen <=> Pimeloyl-[acyl-carrier protein] + n-Alkanal + 2 Oxidized flavodoxin + 3 H2O (R10123, EC 1.14.14.46). Catalysed by pimeloyl-[acyl-carrier protein] synthase: bioI (HC660_28830).
8-Amino-7-(carboxyamino)nonanoate => Dethiobiotin. 8-Amino-7-(carboxyamino)nonanoate + ATP <=> Dethiobiotin + ADP + Orthophosphate (R12934, EC 6.3.3.3). Catalysed by dethiobiotin synthetase: bioD.
Biotin => Biotinyl-5'-AMP. ATP + Biotin <=> Diphosphate + Biotinyl-5'-AMP (R01074, EC 6.3.4.15). Catalysed by BirA family transcriptional regulator, biotin operon repressor / biotin---[acetyl-CoA-carboxylase] ligase: birA (HC660_21240).
Biotinyl-5'-AMP => Holo-[carboxylase]. Biotinyl-5'-AMP + Apo-[carboxylase] <=> AMP + Holo-[carboxylase] (R05145, EC 6.3.4.15). Catalysed by BirA family transcriptional regulator, biotin operon repressor / biotin---[acetyl-CoA-carboxylase] ligase: birA.

Name of this pathway: Biotin metabolism - Bacillus mojavensis
KEGG pathway bmoj00780
Class: Metabolism > Metabolism of cofactors and vitamins

Biotin (vitamin H or vitamin B7) is the essential cofactor of biotin-dependent carboxylases, such as pyruvate carboxylase and acetyl-CoA carboxylase. Mammals cannot synthesize biotin, while in bacteria, fungi, and plants it is synthesized from pimelate thioester through different pathways. In E. coli and many organisms, pimelate thioester is derived from malonyl-ACP. The pathway starts with the methylation to malonyl-ACP methyl ester, followed by the fatty acid chain elongation cycle to form pimeloyl-ACP methyl ester, which is then demethylated to form pimeloyl-ACP. Pimeloyl-ACP is converted to biotin through the final four steps in the biotin bicyclic ring assembly, which are conserved among biotin-producing organisms. In B. subtilis, biotin is derived from pimeloyl-ACP formed by oxidative cleavage of long-chain acyl-ACPs. Some bacteria synthesize biotin from pimeloyl-CoA derived from pimelate. Biotin is covalently attached to biotin-dependent carboxylase by biotin protein ligase, also known as holocarboxylase synthase in mammals, to form an active holocarboxylase. After degradation of the biotinylated carboxylase into biocytin, it is further degraded by biotinidase to release free biotin, which is recycled in holocarboxylase synthesis. Biotin is catabolized by beta-oxidation of the valeric acid side chain or oxidation of sulfur in the heterocyclic ring.

Modules complete in this genome
Biotin biosynthesis, pimeloyl-ACP/CoA => biotin (M00123)
Biotin biosynthesis, BioI pathway, long-chain-acyl-ACP => pimeloyl-ACP => biotin (M00573)
Biotin biosynthesis, BioW pathway, pimelate => pimeloyl-CoA => biotin (M00577)
